2838470.7 (emmamglass/ProbioticsAndWomensHealth): Pantothenate and CoA biosynthesis
Organism: Candidatus Bacteroides intestinigallinarum
13 reactions and 13 genes.
The model file names no subsystems; reactions are grouped by the subsystem or pathway that their identifiers have in BiGG, VMH, KEGG or MetaCyc, so a group may be only a fragment of its pathway.
The model names genes by KEGG entries, such as boa:Bovatus_01576. These are probably homologs, not this organism's own genes.

1. CoA:apo-[acyl-carrier-protein] pantetheinephosphotransferase, EC 2.7.8.-, 2.7.8.7
   apo-ACP + CoA <-> Adenosine 3-5-bisphosphate + ACP  (cytosol)
   Genes: boa:Bovatus_01576

2. Acetolactate Synthase, EC 2.2.1.6
   2 Pyruvate + H+ -> ALCTT + CO2  (cytosol)
   Genes: bcae:A4V03_13515 or bxy:BXY_12260

3. 2,3-Dihydroxy-3-Methylbutanoate:Nadp+ Oxidoreductase (Isomerizing), EC 1.1.1.86
   NADPH + H+ + ALCTT <-> NADP + 2,3-Dihydroxy-isovalerate  (cytosol)
   Genes: bxy:BXY_12280

4. 2,3-Dihydroxy-3-methylbutanoate hydro-lyase, EC 4.2.1.9
   2,3-Dihydroxy-isovalerate -> H2O + 3-Methyl-2-oxobutanoate  (cytosol)
   Genes: bxy:BXY_12240

5. 3-CH3-2-OXOBUTANOATE-OH-CH3-XFER-RXN, EC 2.1.2.11
   H2O + 3-Methyl-2-oxobutanoate + 5-10-Methylenetetrahydrofolate <-> Tetrahydrofolate + 2-Dehydropantoate  (cytosol)
   Genes: boa:Bovatus_00944

6. (R)-Pantoate:NADP+ 2-oxidoreductase, EC 1.1.1.169
   Pantoate + NADP <-> 2-Dehydropantoate + NADPH + H+  (cytosol)
   Genes: boa:Bovatus_03211 or sdz:Asd1617_00381

7. ATP:pantothenate 4'-phosphotransferase, EC 2.7.1.33, 2.7.1.34
   Pantetheine + ATP <-> Phosphopantetheine + ADP + H+  (cytosol)
   Genes: bxy:BXY_35010

8. Pantetheine-Phosphate Adenylyltransferase, EC 2.7.7.3
   Phosphopantetheine + ATP -> PPi + Dephospho-CoA  (cytosol)
   Genes: boa:Bovatus_03062

9. Dephospho-Coa Kinase, EC 2.7.1.24
   Dephospho-CoA + ATP -> ADP + CoA + H+  (cytosol)
   Genes: boa:Bovatus_04786 or pdt:Prede_1602

10. ATP:pantothenate 4'-phosphotransferase, EC 2.7.1.33
   ATP + PAN <-> ADP + H+ + 4-phosphopantothenate  (cytosol)
   Genes: bxy:BXY_35010

11. (R)-4'-Phosphopantothenate:L-Cysteine Ligase, EC 6.3.2.5
   4-phosphopantothenate + CTP + L-Cysteine -> PPi + CMP + 2 H+ + (R)-4'-Phosphopantothenoyl-L-cysteine  (cytosol)
   Genes: boa:Bovatus_01395

12. N-[(R)-4'-Phosphopantothenoyl]-L-cysteine carboxy-lyase, EC 4.1.1.36
   (R)-4'-Phosphopantothenoyl-L-cysteine + H+ -> CO2 + Phosphopantetheine  (cytosol)
   Genes: boa:Bovatus_01395

13. ATP:pantothenate 4'-phosphotransferase, EC 2.7.1.33
   N-Pantothenoylcysteine + ATP <-> ADP + H+ + (R)-4'-Phosphopantothenoyl-L-cysteine  (cytosol)
   Genes: bxy:BXY_35010

Genes: boa:Bovatus_04786, pdt:Prede_1602, boa:Bovatus_01576, bcae:A4V03_13515, bxy:BXY_12260, boa:Bovatus_03062, boa:Bovatus_03211, sdz:Asd1617_00381, boa:Bovatus_01395, bxy:BXY_12240, boa:Bovatus_00944, bxy:BXY_12280, bxy:BXY_35010